Na+-translocating Fd:NADH oxidoreductase in Ramlibacter tataouinensis TTB310

Genome GCF_000215705.1 (Betaproteobacteria); 1 of 6 orthologous groups present.

- RnfB, Na+-translocating ferredoxin:NAD+ oxidoreductase RNF, RnfB subunit (COG2878; EC 7.2.1.2): RTA_RS09390 (WP_013901154.1, 218 aa)
  2 reduced [2Fe-2S]-[ferredoxin] + Na(+)(in) + NAD(+) + H(+) = 2 oxidized [2Fe-2S]-[ferredoxin] + Na(+)(out) + NADH
Not found in this genome: RnfA (COG4657), RnfC (COG4656), RnfD (COG4658), RnfE (COG4660), RnfG (COG4659)
